16bestgem Pylaiella littoralis: 5-aminoimidazole ribonucleotide biosynthesis II
Organism: Pylaiella littoralis
4 reactions and 21 genes.

- 5-phospho-β-D-ribosylamine + ATP + glycine -> H+ + ADP + phosphate + N1-(5-phospho-β-D-ribosyl)glycinamide in the cytosol. 5-Phospho-D-ribosylamine:glycine ligase (ADP-forming), encoded by (P_littoralis_Contig165_68_2) or (P_littoralis_Contig214_122_5) or (P_littoralis_Contig117_35_2).
- ATP + 2-(formamido)-N1-(5-phospho-β-D-ribosyl)acetamidine -> H+ + ADP + phosphate + 5-amino-1-(5-phospho-β-D-ribosyl)imidazole in the cytosol. 2-(Formamido)-N1-(5-phosphoribosyl)acetamidine cyclo-ligase, encoded by (P_littoralis_Contig117_35_2) or (P_littoralis_Contig165_68_2) or (P_littoralis_Contig214_122_5).
- N2-formyl-N1-(5-phospho-β-D-ribosyl)glycinamide + ATP + L-glutamine + H2O -> H+ + L-glutamate + ADP + phosphate + 2-(formamido)-N1-(5-phospho-β-D-ribosyl)acetamidine in the cytosol. 5'-Phosphoribosylformylglycinamide:L-glutamine amido-ligase, encoded by (P_littoralis_Contig49_30_3) or (P_littoralis_Contig235_80_2) or (P_littoralis_Contig15_91_1) or (P_littoralis_Contig15_98_1) or (P_littoralis_Contig15_4_1) or (P_littoralis_Contig15_8_1) or (P_littoralis_Contig15_1_1).
- 5-phospho-β-D-ribosylamine + diphosphate + L-glutamate <-> 5-phospho-α-D-ribose 1-diphosphate + L-glutamine + H2O in the cytosol. 5-Phosphoribosylamine:pyrophosphate phosphoribosyltransferase, encoded by (P_littoralis_Contig235_20_1) or (P_littoralis_Contig232_35_2) or (P_littoralis_Contig383_22_4) or (P_littoralis_Contig34_172_4) or (P_littoralis_Contig235_20_1 and P_littoralis_Contig232_35_2) or (P_littoralis_Contig481_58_1) or (P_littoralis_Contig29_86_1) or (P_littoralis_Contig329_7_3 and P_littoralis_Contig279_78_1 and P_littoralis_Contig928_7_1 and P_littoralis_Contig308_82_1) or (P_littoralis_Contig329_7_3 and P_littoralis_Contig308_82_1 and P_littoralis_Contig928_7_1 and P_littoralis_Contig29_135_1 and P_littoralis_Contig481_58_1 and P_littoralis_Contig279_78_1).